Vradi07g11760 targets
Vigna radiata, PlantRegMap

Method: promoter scan with the factor's binding motif, no further support

Genes with the motif in their promoter (436):
Vradi0007s00720, Vradi0007s01100, Vradi0007s01130, Vradi0007s01180, Vradi0007s01450, Vradi0007s01890, Vradi0007s02540, Vradi0007s02550, Vradi0023s00210, Vradi0023s00660, Vradi0043s00610, Vradi0048s00250, Vradi0048s00300, Vradi0070s00370, Vradi0073s00210, Vradi0073s00300, Vradi0073s00410, Vradi0083s00340, Vradi0083s00690, Vradi0083s00860, Vradi0083s00940, Vradi0083s01230, Vradi0086s00210, Vradi0086s00300, Vradi0086s00350,
Vradi0086s00520, Vradi0100s00170, Vradi0100s00270, Vradi0100s00350, Vradi0100s00430, Vradi0122s00300, Vradi0129s00090, Vradi0131s00160, Vradi0134s00160, Vradi0147s00150, Vradi0153s00050, Vradi0154s00210, Vradi0158s00310, Vradi0158s00330, Vradi0158s00540, Vradi0170s00110, Vradi0171s00110, Vradi0180s00160, Vradi0183s00400, Vradi0190s00090, Vradi0194s00100, Vradi0194s00130, Vradi0194s00200, Vradi01g00330, Vradi01g00490,
Vradi01g00550, Vradi01g01560, Vradi01g02300, Vradi01g02840, Vradi01g03970, Vradi01g04810, Vradi01g05360, Vradi01g05420, Vradi01g06010, Vradi01g06400, Vradi01g07890, Vradi01g08540, Vradi01g08690, Vradi01g09310, Vradi01g09430, Vradi01g09490, Vradi01g09970, Vradi01g10320, Vradi01g10350, Vradi01g10810, Vradi01g11030, Vradi01g11840, Vradi01g11870, Vradi01g12580, Vradi01g12630,
Vradi01g12670, Vradi01g13850, Vradi01g14250, Vradi01g14560, Vradi0216s00080, Vradi0222s00040, Vradi0222s00050, Vradi0246s00390, Vradi0250s00020, Vradi0253s00060, Vradi0265s00060, Vradi0265s00070, Vradi0279s00020, Vradi0279s00060, Vradi0285s00120, Vradi0290s00020, Vradi0297s00060, Vradi02g00080, Vradi02g00580, Vradi02g01340, Vradi02g02710, Vradi02g02750, Vradi02g02800, Vradi02g03040, Vradi02g04330,
Vradi02g04910, Vradi02g05530, Vradi02g06100, Vradi02g06160, Vradi02g08150, Vradi02g08280, Vradi02g08360, Vradi02g08910, Vradi02g09060, Vradi02g09840, Vradi02g10000, Vradi02g10520, Vradi02g11260, Vradi02g12450, Vradi02g12790, Vradi02g13300, Vradi02g13330, Vradi02g13530, Vradi02g14300, Vradi02g14430, Vradi0301s00130, Vradi0308s00010, Vradi0309s00100, Vradi0324s00070, Vradi0329s00010,
Vradi0347s00110, Vradi0347s00120, Vradi0374s00030, Vradi0384s00040, Vradi0387s00060, Vradi0389s00020, Vradi0398s00060, Vradi03g00170, Vradi03g00200, Vradi03g00460, Vradi03g00650, Vradi03g01130, Vradi03g01780, Vradi03g02460, Vradi03g02950, Vradi03g02990, Vradi03g03490, Vradi03g03550, Vradi03g03670, Vradi03g03710, Vradi03g04110, Vradi03g05670, Vradi03g06800, Vradi03g09170, Vradi0428s00010,
Vradi0428s00030, Vradi0498s00010, Vradi04g00680, Vradi04g00900, Vradi04g00910, Vradi04g01580, Vradi04g01700, Vradi04g01930, Vradi04g02040, Vradi04g02110, Vradi04g02530, Vradi04g02560, Vradi04g02830, Vradi04g03000, Vradi04g04230, Vradi04g04570, Vradi04g04610, Vradi04g05360, Vradi04g05960, Vradi04g06100, Vradi04g06380, Vradi04g06570, Vradi04g08080, Vradi04g09710, Vradi04g10010,
Vradi04g10660, Vradi0500s00020, Vradi0505s00010, Vradi0505s00020, Vradi05g00160, Vradi05g00230, Vradi05g01150, Vradi05g01350, Vradi05g01460, Vradi05g01610, Vradi05g02290, Vradi05g02400, Vradi05g03350, Vradi05g03740, Vradi05g05090, Vradi05g05310, Vradi05g05760, Vradi05g06300, Vradi05g07070, Vradi05g07280, Vradi05g07290, Vradi05g08310, Vradi05g08580, Vradi05g08950, Vradi05g10460,
Vradi05g10490, Vradi05g10870, Vradi05g11110, Vradi05g11400, Vradi05g11460, Vradi05g11490, Vradi05g11650, Vradi05g12100, Vradi05g13020, Vradi05g13120, Vradi05g14410, Vradi05g15150, Vradi05g17130, Vradi05g17480, Vradi05g18200, Vradi05g18350, Vradi05g18870, Vradi05g19990, Vradi05g20240, Vradi05g20710, Vradi05g22380, Vradi05g23140, Vradi06g00220, Vradi06g00300, Vradi06g00910,
Vradi06g01530, Vradi06g01720, Vradi06g01800, Vradi06g01890, Vradi06g02110, Vradi06g03560, Vradi06g03850, Vradi06g03920, Vradi06g04140, Vradi06g05200, Vradi06g05230, Vradi06g05720, Vradi06g05840, Vradi06g05910, Vradi06g07340, Vradi06g08710, Vradi06g09490, Vradi06g10010, Vradi06g10440, Vradi06g10640, Vradi06g10950, Vradi06g11510, Vradi06g11760, Vradi06g11970, Vradi06g12370,
Vradi06g12930, Vradi06g13180, Vradi06g13570, Vradi06g14210, Vradi06g14240, Vradi06g15230, Vradi06g15930, Vradi06g15970, Vradi06g16590, Vradi06g16850, Vradi06g16960, Vradi07g00010, Vradi07g01390, Vradi07g02950, Vradi07g03570, Vradi07g03720, Vradi07g03760, Vradi07g04130, Vradi07g04250, Vradi07g04290, Vradi07g05050, Vradi07g05070, Vradi07g05420, Vradi07g05430, Vradi07g05550,
Vradi07g05920, Vradi07g05940, Vradi07g06530, Vradi07g06550, Vradi07g06750, Vradi07g06990, Vradi07g08110, Vradi07g08300, Vradi07g09170, Vradi07g09980, Vradi07g10350, Vradi07g10570, Vradi07g13910, Vradi07g13920, Vradi07g14030, Vradi07g14050, Vradi07g14580, Vradi07g14630, Vradi07g14750, Vradi07g15870, Vradi07g16740, Vradi07g16940, Vradi07g18560, Vradi07g19330, Vradi07g19540,
Vradi07g19900, Vradi07g19910, Vradi07g19930, Vradi07g20920, Vradi07g21250, Vradi07g21990, Vradi07g23240, Vradi07g24270, Vradi07g24400, Vradi07g24540, Vradi07g24710, Vradi07g24740, Vradi07g24820, Vradi07g25560, Vradi07g25910, Vradi07g26930, Vradi07g28130, Vradi07g28300, Vradi07g31040, Vradi08g00840, Vradi08g00910, Vradi08g01030, Vradi08g01130, Vradi08g01340, Vradi08g01590,
Vradi08g01910, Vradi08g02020, Vradi08g02100, Vradi08g02590, Vradi08g03450, Vradi08g04350, Vradi08g05310, Vradi08g05490, Vradi08g05500, Vradi08g05750, Vradi08g06880, Vradi08g07400, Vradi08g07750, Vradi08g07850, Vradi08g07910, Vradi08g07930, Vradi08g08100, Vradi08g08240, Vradi08g08860, Vradi08g09040, Vradi08g09820, Vradi08g10670, Vradi08g11440, Vradi08g11960, Vradi08g12110,
Vradi08g12680, Vradi08g13080, Vradi08g13220, Vradi08g14150, Vradi08g14210, Vradi08g14660, Vradi08g15020, Vradi08g15620, Vradi08g16200, Vradi08g16510, Vradi08g16770, Vradi08g18140, Vradi08g18980, Vradi08g19320, Vradi08g19750, Vradi08g22510, Vradi0976s00010, Vradi09g00100, Vradi09g00280, Vradi09g01080, Vradi09g01570, Vradi09g03660, Vradi09g03720, Vradi09g03910, Vradi09g04490,
Vradi09g04760, Vradi09g05020, Vradi09g05130, Vradi09g06460, Vradi09g07150, Vradi09g07650, Vradi09g08760, Vradi09g08780, Vradi09g08980, Vradi09g09150, Vradi09g09170, Vradi09g09650, Vradi10g00440, Vradi10g02220, Vradi10g03340, Vradi10g03760, Vradi10g03900, Vradi10g04430, Vradi10g05250, Vradi10g05270, Vradi10g05450, Vradi10g05960, Vradi10g05970, Vradi10g06170, Vradi10g06190,
Vradi10g06350, Vradi10g06680, Vradi10g09460, Vradi10g09590, Vradi10g10500, Vradi10g11280, Vradi10g11650, Vradi10g11690, Vradi10g11760, Vradi10g11870, Vradi10g12840, Vradi10g13200, Vradi10g13230, Vradi11g00660, Vradi11g01260, Vradi11g01700, Vradi11g03150, Vradi11g03180, Vradi11g03610, Vradi11g04130, Vradi11g04140, Vradi11g04680, Vradi11g05160, Vradi11g05940, Vradi11g05960,
Vradi11g06120, Vradi11g07600, Vradi11g08000, Vradi11g08150, Vradi11g08280, Vradi11g08390, Vradi11g09000, Vradi11g11490, Vradi11g12010, Vradi11g12610, Vradi11g12660
